Organism: Komagataeibacter saccharivorans. Proteins placed by automatic annotation (unreviewed entries).

Sub-pathway: N(2)-acetyl-L-ornithine from L-glutamate
Step 1 of 4: amino-acid N-acetyltransferase (EC 2.3.1.1); glutamate N-acetyltransferase (EC 2.3.1.35). Genes: argJ (CD178_01438, A0A347WBH2)
  L-glutamate + acetyl-CoA = N-acetyl-L-glutamate + CoA + H(+) [RHEA:24292]
  N(2)-acetyl-L-ornithine + L-glutamate = N-acetyl-L-glutamate + L-ornithine [RHEA:15349]
Step 2 of 4: acetylglutamate kinase (EC 2.7.2.8). Genes: argB (CD178_00480, A0A347W8V5)
  N-acetyl-L-glutamate + ATP = N-acetyl-L-glutamyl 5-phosphate + ADP [RHEA:14629]
Step 3 of 4: N-acetyl-gamma-glutamyl-phosphate reductase (EC 1.2.1.38). Genes: argC (CD178_00581, A0A347W952)
  N-acetyl-L-glutamate 5-semialdehyde + phosphate + NADP(+) = N-acetyl-L-glutamyl 5-phosphate + NADPH + H(+) [RHEA:21588]
Step 4 of 4: acetylornithine transaminase (EC 2.6.1.11). Genes: aruC (CD178_01591, A0A347WBX1)
  N(2)-acetyl-L-ornithine + 2-oxoglutarate = N-acetyl-L-glutamate 5-semialdehyde + L-glutamate [RHEA:18049]

Sub-pathway: carbamoyl phosphate from bicarbonate
Step 1 of 1: carbamoyl-phosphate synthase (glutamine-hydrolyzing) (EC 6.3.5.5). Genes: carA (CD178_01890, A0A347WCQ8)
  hydrogencarbonate + L-glutamine + 2 ATP + H2O = carbamoyl phosphate + L-glutamate + 2 ADP + phosphate + 2 H(+) [RHEA:18633]
  L-glutamine + H2O = L-glutamate + NH4(+) [RHEA:15889]
Step 1 of 1: carbamoyl-phosphate synthase (glutamine-hydrolyzing) (EC 6.3.5.5); carbamoyl-phosphate synthase (ammonia) (EC 6.3.4.16). Genes: carB (CD178_01889, A0A347WCQ7)
  hydrogencarbonate + L-glutamine + 2 ATP + H2O = carbamoyl phosphate + L-glutamate + 2 ADP + phosphate + 2 H(+) [RHEA:18633]
  hydrogencarbonate + NH4(+) + 2 ATP = carbamoyl phosphate + 2 ADP + phosphate + 2 H(+) [RHEA:18029]

Sub-pathway: L-arginine from L-ornithine and carbamoyl phosphate
Step 2 of 3: argininosuccinate synthase (EC 6.3.4.5). Genes: argG (CD178_02283, A0A347WDU1)
  L-citrulline + L-aspartate + ATP = 2-(N(omega)-L-arginino)succinate + AMP + diphosphate + H(+) [RHEA:10932]
Step 3 of 3: argininosuccinate lyase (EC 4.3.2.1). Genes: argH1 (CD178_00178, A0A347W815)
  2-(N(omega)-L-arginino)succinate = fumarate + L-arginine [RHEA:24020]

Pathway: L-arginine biosynthesis (amino-acid biosynthesis) in Komagataeibacter saccharivorans.
